Type II secretion/Type IV pili in Capillimicrobium parvum 0166 1

Genome GCF_021172045.1 (Actinomycetota); 2 of 27 orthologous groups present.

- GspE, Type II secretion system/type IV pilus assembly ATPase GspE/PulE/PilB (COG2804): DSM104329_RS26665 (WP_259312904.1, 99 aa)
- GspO, Type II secretion system/type IV prepilin peptidase GspO/PulO/PilD (COG1989): DSM104329_RS10030 (WP_259315295.1, 154 aa)
Not found in this genome: EpsS (COG6003), FimT (COG4970), GspC (COG3031), GspD (COG1450), GspF (COG1459), GspL (COG4972), GspM (COG3166), GspN (COG6001), GspO (COG2165), GspS (COG6002), ComE (COG4796), PulJ (COG4795), PilO (COG3167), FimV (COG3170), PilA (COG4969), PilE (COG4968), PilF (COG3063), PilJ (COG6004), PilT (COG2805), PilV (COG4967), PilW (COG4966), PilX (COG4726), PilY1 (COG3419), PilX2 (COG6006), PilY2 (COG6005)
